Organism: Homo sapiens

Components:
- ECD (Protein ecdysoneless homolog, UniProt O95905)
- TXNL4A (Thioredoxin-like protein 4A, UniProt P83876)
- IK (Protein Red, UniProt Q13123)
- EAPP (E2F-associated phosphoprotein, UniProt Q56P03)
- NCDN (Neurochondrin, UniProt Q9UBB6)
- AAR2 (Protein AAR2 homolog, UniProt Q9Y312)
- TSSC4 (U5 small nuclear ribonucleoprotein TSSC4, UniProt Q9Y5U2)

hu.MAP: huMAP3_03972.1
Evidence: machine learning method evidence used in automatic assertion (ECO:0008004)

Complex: Predicted complex AAR2-EAPP-ECD-IK and others
Complex Portal accession: CPX-12430